Target: Sostdc1
Organism: Rattus norvegicus (translated from human by orthology)
Evidence: text mining, prediction, high-throughput screens or automatic expansion of pathway diagrams; not curated as such by hand
Identifier: Q642G2
Protein name: Sclerostin domain-containing protein 1

Text-mined or predicted regulation:
- Hoxa13 represses transcription of Sostdc1 [ExTRI, GEREDB; PMID 17200107]
- Pax3 induces transcription of Sostdc1 [GEREDB; PMID 18483623]
- Transcription factors without a cited paper, each regulates transcription of Sostdc1: A0A8I5ZMQ8, A6IHU9, Gata2, Hnf4a, Mitf, Tfap2c [PAZAR, DoRothEA confidence D]; Foxa1 [HOCOMOCO, JASPAR, PAZAR, DoRothEA confidence C]